A KEGG organism pathway
Organism: Numida meleagris (helmeted guineafowl) (Eukaryotes > Animals > Birds > Galliformes)
Derived from the reference map by orthology, which does not show that the pathway is active here.

[Reaction sequence 1 (genes listed for only part of it)]
Step 1: L-Aspartate => Iminoaspartate. L-Aspartate + NAD+ <=> Iminoaspartate + NADH + H+ (R07410, EC 1.4.1.21). Catalysed by aspartate dehydrogenase: ASPDH (110392022). Alternatively: L-Aspartate + NADP+ <=> Iminoaspartate + NADPH + H+ (R07407, EC 1.4.1.21). Catalysed by aspartate dehydrogenase: ASPDH.
Step 2: Iminoaspartate => Quinolinate. Reaction R04292. No gene is listed for this step.
Step 3: Quinolinate => Nicotinate D-ribonucleotide. Reaction R03348. No gene is listed for this step.
Step 4: Nicotinate D-ribonucleotide <=> Deamino-NAD+. ATP + Nicotinate D-ribonucleotide <=> Diphosphate + Deamino-NAD+ (R03005, EC 2.7.7.1, 2.7.7.18). Catalysed by nicotinamide mononucleotide adenylyltransferase: NMNAT3 (110398654), NMNAT2 (110402438), NMNAT1 (110408545).
Step 5: Deamino-NAD+ => NAD+. ATP + Deamino-NAD+ + L-Glutamine + H2O <=> AMP + Diphosphate + NAD+ + L-Glutamate (R00257, EC 6.3.5.1). Catalysed by NAD+ synthase (glutamine-hydrolysing): NADSYN1 (110401501).

[Further reactions]
* Nicotinate D-ribonucleotide <=> Nicotinate. Nicotinate D-ribonucleotide + Diphosphate + ADP + Orthophosphate <=> Nicotinate + 5-Phospho-alpha-D-ribose 1-diphosphate + ATP + H2O + H+ (R01724, EC 6.3.4.21). Catalysed by nicotinate phosphoribosyltransferase: NAPRT (110393957).
* Nicotinate D-ribonucleotide => Nicotinate D-ribonucleoside. Nicotinate D-ribonucleotide + H2O <=> Nicotinate D-ribonucleoside + Orthophosphate (R03346, EC 3.1.3.5). Catalysed by 5'-nucleotidase: NT5C1A (110387519), 110396191, NT5C2 (110400520), 110401769, NT5M (110405816), NT5C (110407511); 5'-nucleotidase: NT5E (110397051).
* Nicotinate D-ribonucleoside <=> Nicotinate. Nicotinate D-ribonucleoside + Orthophosphate <=> Nicotinate + alpha-D-Ribose 1-phosphate + H+ (R02295, EC 2.4.2.1). Catalysed by purine-nucleoside phosphorylase: PNP (110404402).
* Nicotinate D-ribonucleoside => Nicotinate D-ribonucleotide. Nicotinate D-ribonucleotide + ADP <=> Nicotinate D-ribonucleoside + ATP (R03347, EC 2.7.1.173). Catalysed by nicotinamide/nicotinate riboside kinase: NMRK2 (110388923), NMRK1 (110390382), 110404056.
* Deamino-NAD+ => Nicotinate D-ribonucleotide. Deamino-NAD+ + H2O <=> AMP + Nicotinate D-ribonucleotide (R03004, EC 3.6.1.22, 3.6.1.9). Catalysed by ectonucleotide pyrophosphatase/phosphodiesterase family member 1/3: ENPP3 (110395304), ENPP1 (110396372); NAD+ diphosphatase: NUDT12 (110389926), NUDT13 (110400251).
* NAD+ => Nicotinamide. NAD+ + H2O <=> Nicotinamide + ADP-ribose (R00102, EC 3.2.2.6). Catalysed by ADP-ribosyl cyclase 1: CD38 (110398571); ADP-ribosyl cyclase 2: 110398576; NAD(+) hydrolase SARM1: SARM1 (110407577).
* 1-Methylnicotinamide => N1-Methyl-4-pyridone-5-carboxamide. 1-Methylnicotinamide + Oxygen + H2O <=> N1-Methyl-4-pyridone-5-carboxamide + Hydrogen peroxide + H+ (R04085, EC 1.2.3.1). Catalysed by aldehyde oxidase: AOX1 (110400687).
* 1-Methylnicotinamide => N1-Methyl-2-pyridone-5-carboxamide. 1-Methylnicotinamide + Oxygen + H2O <=> N1-Methyl-2-pyridone-5-carboxamide + Hydrogen peroxide + H+ (R08408, EC 1.2.3.1). Catalysed by aldehyde oxidase: AOX1.
* NAD+ => Nicotinamide D-ribonucleotide. NAD+ + H2O <=> AMP + Nicotinamide D-ribonucleotide (R00103, EC 3.6.1.22, 3.6.1.9). Catalysed by ectonucleotide pyrophosphatase/phosphodiesterase family member 1/3: ENPP3, ENPP1; NAD+ diphosphatase: NUDT12, NUDT13.
* Nicotinamide D-ribonucleotide <=> NAD+. ATP + Nicotinamide D-ribonucleotide <=> Diphosphate + NAD+ (R00137, EC 2.7.7.1, 2.7.7.18). Catalysed by nicotinamide mononucleotide adenylyltransferase: NMNAT3, NMNAT2, NMNAT1.
* NAD+ => NADP+. ATP + NAD+ <=> ADP + NADP+ (R00104, EC 2.7.1.23). Catalysed by NAD+ kinase: NADK2 (110389738), NADK (110408650).
* NADP+ => Nicotinamide. NADP+ + Nicotinate <=> Nicotinamide + Nicotinic acid adenine dinucleotide phosphate (R00119, EC 2.4.99.20). Catalysed by ADP-ribosyl cyclase 1: CD38; ADP-ribosyl cyclase 2: 110398576.
* NAD+ => Nicotinamide. NAD+ + Histone N6-acetyl-L-lysine + H2O <=> Nicotinamide + Histone-L-lysine + O-Acetyl-ADP-ribose + H+ (R10633, EC 2.3.1.286). Catalysed by NAD-dependent protein deacetylase sirtuin 1: SIRT1 (110399426); NAD-dependent protein deacetylase sirtuin 2: SIRT2 (110389127); NAD-dependent protein deacetylase sirtuin 3: SIRT3 (110401506); NAD-dependent protein deacetylase/lipoamidase sirtuin 4: SIRT4 (110406420); NAD-dependent protein deacetylase sirtuin 5: SIRT5 (110394208); NAD-dependent protein deacetylase sirtuin 6: SIRT6 (110388856); NAD-dependent protein deacetylase sirtuin 7: SIRT7 (110407495).
* NAD+ => Nicotinamide. NAD+ + Protein N6-acetyl-L-lysine + H2O <=> Nicotinamide + Protein lysine + O-Acetyl-ADP-ribose + H+ (R10634, EC 2.3.1.286). Catalysed by NAD-dependent protein deacetylase sirtuin 1: SIRT1; NAD-dependent protein deacetylase sirtuin 2: SIRT2; NAD-dependent protein deacetylase sirtuin 3: SIRT3; NAD-dependent protein deacetylase/lipoamidase sirtuin 4: SIRT4; NAD-dependent protein deacetylase sirtuin 5: SIRT5; NAD-dependent protein deacetylase sirtuin 6: SIRT6; NAD-dependent protein deacetylase sirtuin 7: SIRT7.
* NAD+ <=> NADP+. NADPH + NAD+ + H+ <=> NADP+ + NADH + H+ (R13176, EC 7.1.1.1). Catalysed by proton-translocating NAD(P)+ transhydrogenase: NNT (110389881).
* Nicotinamide D-ribonucleotide <=> Nicotinamide. Nicotinamide D-ribonucleotide + Diphosphate <=> Nicotinamide + 5-Phospho-alpha-D-ribose 1-diphosphate (R01271, EC 2.4.2.12). Catalysed by nicotinamide phosphoribosyltransferase: NAMPT (110392371).
* Nicotinamide D-ribonucleotide => Nicotinamide-beta-riboside. Nicotinamide D-ribonucleotide + H2O <=> Nicotinamide-beta-riboside + Orthophosphate (R02323, EC 3.1.3.5). Catalysed by 5'-nucleotidase: NT5C1A, 110396191, NT5C2, 110401769, NT5M, NT5C; 5'-nucleotidase: NT5E.
* Nicotinamide-beta-riboside <=> Nicotinamide. Nicotinamide-beta-riboside + Orthophosphate <=> Nicotinamide + alpha-D-Ribose 1-phosphate (R02294, EC 2.4.2.1). Catalysed by purine-nucleoside phosphorylase: PNP.
* Nicotinamide-beta-riboside => Nicotinamide D-ribonucleotide. ATP + Nicotinamide-beta-riboside <=> ADP + Nicotinamide D-ribonucleotide (R02324, EC 2.7.1.22). Catalysed by nicotinamide/nicotinate riboside kinase: NMRK2, NMRK1, 110404056.

The pathway described above: Nicotinate and nicotinamide metabolism - Numida meleagris (helmeted guineafowl)
KEGG pathway nmel00760
Class: Metabolism > Metabolism of cofactors and vitamins
